UDP-alpha-D-xylose biosynthesis in Sphaerobacter thermophilus DSM 20745

Class: Nucleotide-sugar biosynthesis. Proteins placed by automatic annotation (unreviewed entries).

Other members. Genes: Sthe_1157 (D1C2X6)
